Glycerophospholipid metabolism - Marinobacter nauticus ATCC 49840
KEGG pathway mhc00564
Organism: Marinobacter nauticus ATCC 49840 (Prokaryotes > Bacteria > other Gammaproteobacteria > Marinobacter)
Derived from the reference map by orthology, which does not show that the pathway is active here.
Class: Metabolism > Lipid metabolism

Phosphatidylethanolamine (PE) biosynthesis, PA => PS => PE (module M00093, complete in this genome):
1. Phosphatidate => CDP-diacylglycerol. CTP + Phosphatidate <=> Diphosphate + CDP-diacylglycerol (R01799, EC 2.7.7.41). Catalysed by phosphatidate cytidylyltransferase: cdsA (MARHY2468).
2. CDP-diacylglycerol => Phosphatidylserine. CDP-diacylglycerol + L-Serine <=> CMP + Phosphatidylserine (R01800, EC 2.7.8.8). Catalysed by CDP-diacylglycerol---serine O-phosphatidyltransferase: pssA (MARHY0757).
3. Phosphatidylserine => Phosphatidylethanolamine. Phosphatidylserine <=> Phosphatidylethanolamine + CO2 (R02055, EC 4.1.1.65). Catalysed by phosphatidylserine decarboxylase: psd (MARHY2668).

Further reactions:
- Phosphatidylcholine => 1-Acyl-sn-glycero-3-phosphocholine. Phosphatidylcholine + H2O <=> 1-Acyl-sn-glycero-3-phosphocholine + Fatty acid (R01315, EC 3.1.1.4). Catalysed by phospholipase A1/A2: MARHY0367; TAG lipase / steryl ester hydrolase / phospholipase A2 / LPA acyltransferase: MARHY1696.
- Phosphatidylcholine => 2-Acyl-sn-glycero-3-phosphocholine. Phosphatidylcholine + H2O <=> 2-Acyl-sn-glycero-3-phosphocholine + Fatty acid (R01316, EC 3.1.1.32). Catalysed by phospholipase A1/A2: MARHY0367.
- sn-Glycero-3-phosphocholine => sn-Glycerol 3-phosphate + Choline. sn-Glycero-3-phosphocholine + H2O <=> Choline + sn-Glycerol 3-phosphate (R01030, EC 3.1.4.46). Catalysed by glycerophosphoryl diester phosphodiesterase: MARHY1383, MARHY3606.
- sn-Glycerol 3-phosphate <=> Glycerone phosphate. sn-Glycerol 3-phosphate + NAD+ <=> Glycerone phosphate + NADH + H+ (R00842, EC 1.1.1.94). Catalysed by glycerol-3-phosphate dehydrogenase (NAD(P)+): gpsA (MARHY1794).
- 1-Acyl-sn-glycerol 3-phosphate => Phosphatidate. Phosphatidate + CoA <=> 1-Acyl-sn-glycerol 3-phosphate + Acyl-CoA (R02241, EC 2.3.1.51). Catalysed by 1-acyl-sn-glycerol-3-phosphate acyltransferase: patB (MARHY3591), MARHY3235; TAG lipase / steryl ester hydrolase / phospholipase A2 / LPA acyltransferase: MARHY1696.
- sn-Glycerol 3-phosphate <=> Glycerone phosphate. sn-Glycerol 3-phosphate + NADP+ <=> Glycerone phosphate + NADPH + H+ (R00844, EC 1.1.1.94). Catalysed by glycerol-3-phosphate dehydrogenase (NAD(P)+): gpsA.
- sn-Glycerol 3-phosphate <=> Glycerone phosphate. sn-Glycerol 3-phosphate + FAD <=> Glycerone phosphate + FADH2 (R00848, EC 1.1.5.3). Catalysed by glycerol-3-phosphate dehydrogenase: glpD (MARHY1477), glpD (MARHY2047).
- sn-Glycerol 3-phosphate => 1-Acyl-sn-glycerol 3-phosphate. sn-Glycerol 3-phosphate + Acyl-CoA <=> 1-Acyl-sn-glycerol 3-phosphate + CoA (R00851, EC 2.3.1.15). Catalysed by glycerol-3-phosphate O-acyltransferase: plsB (MARHY1000).
- sn-Glycerol 3-phosphate => 1-Acyl-sn-glycerol 3-phosphate. Acyl phosphate + sn-Glycerol 3-phosphate <=> 1-Acyl-sn-glycerol 3-phosphate + Orthophosphate (R12241, EC 2.3.1.275). Catalysed by acyl phosphate:glycerol-3-phosphate acyltransferase: conserved hypothetical protein (MARHY0517).
- Phosphatidylserine => 2-Acyl-sn-glycero-3-phosphoserine. Phosphatidylserine + H2O <=> 2-Acyl-sn-glycero-3-phosphoserine + Fatty acid (R04034, EC 3.1.1.32). Catalysed by phospholipase A1/A2: MARHY0367.
- Ethanolamine <=> Acetaldehyde. Ethanolamine <=> Acetaldehyde + Ammonia (R00749, EC 4.3.1.7). Catalysed by ethanolamine ammonia-lyase large subunit: eutB (MARHY2865); ethanolamine ammonia-lyase small subunit: eutC (MARHY2867).
- Phosphatidylethanolamine => 1-Acyl-sn-glycero-3-phosphoethanolamine. Phosphatidylethanolamine + H2O <=> 1-Acyl-sn-glycero-3-phosphoethanolamine + Fatty acid (R02053, EC 3.1.1.4). Catalysed by phospholipase A1/A2: MARHY0367; TAG lipase / steryl ester hydrolase / phospholipase A2 / LPA acyltransferase: MARHY1696.
- sn-Glycero-3-phosphoethanolamine => Ethanolamine + sn-Glycerol 3-phosphate. sn-Glycero-3-phosphoethanolamine + H2O <=> Ethanolamine + sn-Glycerol 3-phosphate (R01470, EC 3.1.4.46). Catalysed by glycerophosphoryl diester phosphodiesterase: MARHY1383, MARHY3606.
- Phosphatidylethanolamine => 2-Acyl-sn-glycero-3-phosphoethanolamine. Phosphatidylethanolamine + H2O <=> 2-Acyl-sn-glycero-3-phosphoethanolamine + Fatty acid (R02054, EC 3.1.1.32). Catalysed by phospholipase A1/A2: MARHY0367.
- CDP-diacylglycerol => Phosphatidylglycerophosphate. CDP-diacylglycerol + sn-Glycerol 3-phosphate <=> CMP + Phosphatidylglycerophosphate (R01801, EC 2.7.8.5). Catalysed by CDP-diacylglycerol---glycerol-3-phosphate 3-phosphatidyltransferase: pgsA (MARHY2070).
- Phosphatidylglycerophosphate => Phosphatidylglycerol. Phosphatidylglycerophosphate + H2O <=> Phosphatidylglycerol + Orthophosphate (R02029, EC 3.1.3.27). Catalysed by phosphatidylglycerophosphatase A: pgpA (MARHY0718).
- CDP-diacylglycerol + Phosphatidylglycerol => Cardiolipin. Phosphatidylglycerol + CDP-diacylglycerol <=> Cardiolipin + CMP (R02030, EC 2.7.8.41). Catalysed by cardiolipin synthase (CMP-forming): pgsA (MARHY2339).
- Phosphatidylglycerol => Cardiolipin. 2 Phosphatidylglycerol <=> Cardiolipin + Glycerol (R07390, EC 2.7.8.-). Catalysed by cardiolipin synthase A/B: cls (MARHY0417).
- Phosphatidylglycerol => Cardiolipin. Phosphatidylglycerol + Phosphatidylethanolamine <=> Cardiolipin + Ethanolamine (R11062, EC 2.7.8.-). Catalysed by cardiolipin synthase C: MARHY1193, MARHY3119.

Modules complete in this genome:
- Phosphatidylethanolamine (PE) biosynthesis, PA => PS => PE (M00093)
